DTDP-L-rhamnose biosynthesis in Arcticibacter pallidicorallinus

Class: Carbohydrate biosynthesis. Proteins placed by automatic annotation (unreviewed entries).

Member: dTDP-4-dehydrorhamnose 3,5-epimerase (EC 5.1.3.13). Genes: B0I27_102276 (A0A2T0U9B2), B0I27_102357 (A0A2T0U9P6)
  dTDP-4-dehydro-6-deoxy-alpha-D-glucose = dTDP-4-dehydro-beta-L-rhamnose [RHEA:16969]
Member: dTDP-4-dehydrorhamnose reductase (EC 1.1.1.133). Genes: B0I27_102277 (A0A2T0U9A8)
  dTDP-beta-L-rhamnose + NADP(+) = dTDP-4-dehydro-beta-L-rhamnose + NADPH + H(+) [RHEA:21796]
